Lipoprotein biosynthesis (signal peptide cleavage) in Flavobacterium rakeshii

Class: Protein modification. Proteins placed by automatic annotation (unreviewed entries).

Other members. Genes: lspA (GN157_17525, A0A6N8HIN2)
